Organism: Digitaria exilis
Source: MapMan bin assignment (PLAZA 5.0)

Genes assigned to this bin (32):
Dexi1A01G0027900, Dexi1B01G0027630, Dexi2A01G0010480, Dexi2A01G0010610, Dexi2A01G0023850, Dexi2A01G0023860, Dexi2B01G0009830, Dexi2B01G0009960, Dexi2B01G0022490, Dexi4A01G0007520, Dexi4B01G0007840, Dexi5A01G0009210, Dexi5A01G0027670, Dexi5A01G0029570, Dexi5B01G0009650, Dexi5B01G0027870, Dexi5B01G0029660, Dexi6A01G0002940, Dexi6A01G0006140, Dexi6B01G0002860, Dexi6B01G0005590, Dexi7A01G0003580, Dexi7A01G0015910, Dexi7A01G0019590, Dexi7B01G0004470,
Dexi7B01G0004480, Dexi7B01G0016610, Dexi7B01G0020380, Dexi9A01G0028060, Dexi9B01G0026950, DexiUA01G0012070, DexiUA01G0018500

MapMan bin: RNA biosynthesis > transcriptional regulation > Homeobox  transcription factor superfamily > transcription factor (HD-ZIP IV)
Identifier: 15.5.3.3
Parent bin: RNA biosynthesis > transcriptional regulation > Homeobox  transcription factor superfamily
